# Starch and sucrose metabolism - Flaviramulus sp. BrNp1-15
KEGG pathway sabu00500
Organism: Flaviramulus sp. BrNp1-15 (Prokaryotes > Bacteria > Bacteroidota > Flaviramulus)
Derived from the reference map by orthology, which does not show that the pathway is active here.
Class: Metabolism > Carbohydrate metabolism

Glycogen biosynthesis, glucose-1P => glycogen/starch (module M00854, complete in this genome)
(1) D-Glucose 1-phosphate => UDP-glucose. Reaction R00289. No gene is listed for this step.
(2) UDP-glucose => Amylose. Reaction R00292. No gene is listed for this step.
(3) From the substrate of step 1: D-Glucose 1-phosphate => ADP-glucose. ATP + D-Glucose 1-phosphate <=> Diphosphate + ADP-glucose (R00948, EC 2.7.7.27). Catalysed by glucose-1-phosphate adenylyltransferase: MBM09_01615.
(4) ADP-glucose => Amylose. ADP-glucose + Amylose <=> ADP + Amylose (R02421, EC 2.4.1.21). Catalysed by starch synthase: MBM09_02760.
(5) Amylose <=> Starch (R02110, EC 2.4.1.18). Catalysed by 1,4-alpha-glucan branching enzyme: glgB (MBM09_01630).

Further reactions
- Starch => D-Glucose 1-phosphate. Starch + Orthophosphate <=> Amylose + D-Glucose 1-phosphate (R02111, EC 2.4.1.1). Catalysed by pullulanase: pulA (MBM09_14365).
- D-Glucose 1-phosphate <=> D-Glucose 6-phosphate (R08639, EC 5.4.2.2). Catalysed by phosphoglucomutase: MBM09_13270.
- D-Glucose 1-phosphate => CDP-glucose. CTP + D-Glucose 1-phosphate <=> Diphosphate + CDP-glucose (R00956, EC 2.7.7.33). Catalysed by glucose-1-phosphate cytidylyltransferase: rfbF (MBM09_01920).
- alpha,alpha-Trehalose => D-Glucose. alpha,alpha-Trehalose + H2O <=> 2 D-Glucose (R00010, EC 3.2.1.28). Catalysed by alpha,alpha-trehalase: MBM09_14195.
- beta-D-Glucose 1-phosphate <=> D-Glucose 6-phosphate (R11310, EC 5.4.2.6). Catalysed by beta-phosphoglucomutase: pgmB (MBM09_14925).
- D-Glucose 6-phosphate <=> D-Fructose 6-phosphate (R00771, EC 5.3.1.9). Catalysed by glucose-6-phosphate isomerase: pgi (MBM09_02885).
- D-Glucose 1-phosphate + ADP-glucose => alpha-Maltose 1-phosphate. ADP-glucose + D-Glucose 1-phosphate <=> ADP + alpha-Maltose 1-phosphate (R11530, EC 2.4.1.342). Catalysed by alpha-maltose-1-phosphate synthase: glgA (MBM09_01610).
- alpha-Maltose 1-phosphate => Amylose. alpha-Maltose 1-phosphate + Amylose(n) <=> Orthophosphate + Amylose(n+2) (R09994, EC 2.4.99.16). Catalysed by starch synthase (maltosyl-transferring): MBM09_01620.
- Cellobiose => D-Glucose. Cellobiose + H2O <=> 2 D-Glucose (R00306, EC 3.2.1.21). Catalysed by beta-glucosidase: MBM09_06855, bglX (MBM09_07825), MBM09_08550, MBM09_08920; beta-glucosidase: MBM09_07830.
- Cellulose => Cellodextrin. Cellulose + H2O <=> Cellulose + Cellodextrin (R11307, EC 3.2.1.4). Catalysed by endoglucanase: MBM09_07490, MBM09_07850, MBM09_08925, MBM09_09435, MBM09_07315.
- Cellodextrin => Cellobiose + D-Glucose. Cellodextrin + (n-2) H2O <=> (n-2) D-Glucose + Cellobiose (R02887, EC 3.2.1.21). Catalysed by beta-glucosidase: MBM09_06855, bglX, MBM09_08550, MBM09_08920; beta-glucosidase: MBM09_07830.
- Cellodextrin <=> Cellobiose (R11308, EC 3.2.1.4). Catalysed by endoglucanase: MBM09_07490, MBM09_07850, MBM09_08925, MBM09_09435, MBM09_07315.
- Starch => D-Glucose. Starch + H2O <=> D-Glucose + Starch (R01790, EC 3.2.1.3). Catalysed by glucan 1,4-alpha-glucosidase: MBM09_14210, MBM09_14915.
- Maltose => D-Glucose. Maltose + H2O <=> 2 D-Glucose (R00028, EC 3.2.1.20). Catalysed by alpha-glucosidase: MBM09_01635, MBM09_08915.
- Maltose => D-Glucose + beta-D-Glucose 1-phosphate. Maltose + Orthophosphate <=> D-Glucose + beta-D-Glucose 1-phosphate (R01555, EC 2.4.1.8). Catalysed by maltose phosphorylase: MBM09_14920.
- Dextrin => D-Glucose. Dextrin + H2O <=> D-Glucose + Dextrin (R01791, EC 3.2.1.3). Catalysed by glucan 1,4-alpha-glucosidase: MBM09_14210, MBM09_14915.
- Sucrose => D-Glucose + D-Fructose. Sucrose + H2O <=> D-Fructose + D-Glucose (R00801, EC 3.2.1.20). Catalysed by alpha-glucosidase: MBM09_01635, MBM09_08915.
- D-Fructose => D-Fructose 6-phosphate. ATP + D-Fructose <=> ADP + D-Fructose 6-phosphate (R00760, EC 2.7.1.4). Catalysed by fructokinase: MBM09_14185, MBM09_14255.
- beta-D-Glucoside => D-Glucose. beta-D-Glucoside + H2O <=> D-Glucose + ROH (R03527, EC 3.2.1.21). Catalysed by beta-glucosidase: MBM09_06855, bglX, MBM09_08550, MBM09_08920; beta-glucosidase: MBM09_07830.

Modules complete in this genome
- Glycogen biosynthesis, glucose-1P => glycogen/starch (M00854)
